A KEGG organism pathway
Organism: Brucella pseudogrignonensis (Prokaryotes > Bacteria > Alphaproteobacteria > Brucella)
Projected from a reference pathway through KEGG orthologs, so not all of it need apply to this organism.

Reaction sequence 1
1) Pimeloyl-[acyl-carrier protein] => 8-Amino-7-oxononanoate. Pimeloyl-[acyl-carrier protein] + L-Alanine <=> 8-Amino-7-oxononanoate + Acyl-carrier protein + CO2 (R10124, EC 2.3.1.47). Catalysed by 8-amino-7-oxononanoate synthase: A8A54_18625, A8A54_20590.
2) New starting compound: Pimeloyl-CoA => 8-Amino-7-oxononanoate. Pimeloyl-CoA + L-Alanine <=> 8-Amino-7-oxononanoate + CoA + CO2 (R03210, EC 2.3.1.47). Catalysed by 8-amino-7-oxononanoate synthase: A8A54_18625, A8A54_20590.
3) 8-Amino-7-oxononanoate => 7,8-Diaminononanoate. S-Adenosyl-L-methionine + 8-Amino-7-oxononanoate <=> S-Adenosyl-4-methylthio-2-oxobutanoate + 7,8-Diaminononanoate (R03231, EC 2.6.1.62). Catalysed by adenosylmethionine---8-amino-7-oxononanoate aminotransferase: A8A54_18635.
4) 7,8-Diaminononanoate => Dethiobiotin. ATP + 7,8-Diaminononanoate + CO2 <=> ADP + Orthophosphate + Dethiobiotin (R03182, EC 6.3.3.3). Catalysed by dethiobiotin synthetase: A8A54_18630.
5) Dethiobiotin => Biotin. Dethiobiotin + Sulfur donor + 2 S-Adenosyl-L-methionine + 2 e- + 2 H+ <=> Biotin + 2 L-Methionine + 2 5'-Deoxyadenosine (R01078, EC 2.8.1.6). Catalysed by biotin synthase: A8A54_18620.

Reaction sequence 2 (genes listed for only part of it)
1) Malonyl-[acyl-carrier protein] => Malonyl-[acp] methyl ester. Reaction R09543. No gene is listed for this step.
2) Malonyl-[acp] methyl ester => 3-Ketoglutaryl-[acp] methyl ester. Malonyl-[acp] methyl ester + Malonyl-[acyl-carrier protein] <=> 3-Ketoglutaryl-[acp] methyl ester + CO2 + Acyl-carrier protein (R10115, EC 2.3.1.179, 2.3.1.41). Catalysed by 3-oxoacyl-[acyl-carrier-protein] synthase I: A8A54_18120; 3-oxoacyl-[acyl-carrier-protein] synthase II: A8A54_02105, A8A54_03845, A8A54_03850.
3) 3-Ketoglutaryl-[acp] methyl ester => 3-Hydroxyglutaryl-[acp] methyl ester. 3-Ketoglutaryl-[acp] methyl ester + NADPH + H+ <=> 3-Hydroxyglutaryl-[acp] methyl ester + NADP+ (R10116, EC 1.1.1.100). Catalysed by 3-oxoacyl-[acyl-carrier protein] reductase: A8A54_02095, A8A54_10470, A8A54_10480, A8A54_12390, fabG (A8A54_13425), A8A54_14230, fabG (A8A54_15170), A8A54_15670, A8A54_16440, A8A54_17300, A8A54_19305, A8A54_19310, A8A54_19345.
4) 3-Hydroxyglutaryl-[acp] methyl ester => Enoylglutaryl-[acp] methyl ester. 3-Hydroxyglutaryl-[acp] methyl ester <=> Enoylglutaryl-[acp] methyl ester + H2O (R10117, EC 4.2.1.59). Catalysed by 3-hydroxyacyl-[acyl-carrier-protein] dehydratase: A8A54_05370.
5) Enoylglutaryl-[acp] methyl ester => Glutaryl-[acp] methyl ester. Enoylglutaryl-[acp] methyl ester + NADPH + H+ <=> Glutaryl-[acp] methyl ester + NADP+ (R10118, EC 1.3.1.10). Catalysed by enoyl-[acyl-carrier protein] reductase I: A8A54_01895, A8A54_18115.
6) Glutaryl-[acp] methyl ester => 3-Ketopimeloyl-[acp] methyl ester. Glutaryl-[acp] methyl ester + Malonyl-[acyl-carrier protein] <=> 3-Ketopimeloyl-[acp] methyl ester + CO2 + Acyl-carrier protein (R10119, EC 2.3.1.179, 2.3.1.41). Catalysed by 3-oxoacyl-[acyl-carrier-protein] synthase I: A8A54_18120; 3-oxoacyl-[acyl-carrier-protein] synthase II: A8A54_02105, A8A54_03845, A8A54_03850.
7) 3-Ketopimeloyl-[acp] methyl ester => 3-Hydroxypimeloyl-[acp] methyl ester. 3-Ketopimeloyl-[acp] methyl ester + NADPH + H+ <=> 3-Hydroxypimeloyl-[acp] methyl ester + NADP+ (R10120, EC 1.1.1.100). Catalysed by 3-oxoacyl-[acyl-carrier protein] reductase: A8A54_02095, A8A54_10470, A8A54_10480, A8A54_12390, fabG, A8A54_14230, A8A54_15670, A8A54_16440, A8A54_17300, A8A54_19305, A8A54_19310, A8A54_19345.
8) 3-Hydroxypimeloyl-[acp] methyl ester => Enoylpimeloyl-[acp] methyl ester. 3-Hydroxypimeloyl-[acp] methyl ester <=> Enoylpimeloyl-[acp] methyl ester + H2O (R10121, EC 4.2.1.59). Catalysed by 3-hydroxyacyl-[acyl-carrier-protein] dehydratase: A8A54_05370.
9) Enoylpimeloyl-[acp] methyl ester => Pimeloyl-[acyl-carrier protein] methyl ester. Enoylpimeloyl-[acp] methyl ester + NADPH + H+ <=> Pimeloyl-[acyl-carrier protein] methyl ester + NADP+ (R10122, EC 1.3.1.10). Catalysed by enoyl-[acyl-carrier protein] reductase I: A8A54_01895, A8A54_18115.
10) Pimeloyl-[acyl-carrier protein] methyl ester => Pimeloyl-[acyl-carrier protein]. Reaction R09725. No gene is listed for this step.

Further reactions
  8-Amino-7-(carboxyamino)nonanoate => Dethiobiotin. 8-Amino-7-(carboxyamino)nonanoate + ATP <=> Dethiobiotin + ADP + Orthophosphate (R12934, EC 6.3.3.3). Catalysed by dethiobiotin synthetase: A8A54_18630.
  Biotin => Biotinyl-5'-AMP. ATP + Biotin <=> Diphosphate + Biotinyl-5'-AMP (R01074, EC 6.3.4.15). Catalysed by BirA family transcriptional regulator, biotin operon repressor / biotin---[acetyl-CoA-carboxylase] ligase: A8A54_03650.
  Biotinyl-5'-AMP => Holo-[carboxylase]. Biotinyl-5'-AMP + Apo-[carboxylase] <=> AMP + Holo-[carboxylase] (R05145, EC 6.3.4.15). Catalysed by BirA family transcriptional regulator, biotin operon repressor / biotin---[acetyl-CoA-carboxylase] ligase: A8A54_03650.

Compounds on the reference map, across all species
L-Lysine; Urea; Biotin; 7,8-Diaminononanoate; Pimeloyl-CoA; 8-Amino-7-oxononanoate; Malonyl-[acyl-carrier protein]; Biotinyl-CoA; Dethiobiotin; Pimelate; Biocytin; Biotinyl-5'-AMP; Holo-[carboxylase]; Malonyl-[acp] methyl ester; Pimeloyl-[acyl-carrier protein]; Pimeloyl-[acyl-carrier protein] methyl ester; 3-Ketoglutaryl-[acp] methyl ester; 3-Hydroxyglutaryl-[acp] methyl ester; Enoylglutaryl-[acp] methyl ester; Glutaryl-[acp] methyl ester; 3-Ketopimeloyl-[acp] methyl ester; 3-Hydroxypimeloyl-[acp] methyl ester; Enoylpimeloyl-[acp] methyl ester; Bisnorbiotin; Tetranorbiotin; Biotin sulfoxide; Biotin sulfone; Long-chain acyl-[acyl-carrier protein]; 8-Amino-7-(carboxyamino)nonanoate

Name of this pathway: Biotin metabolism - Brucella pseudogrignonensis
KEGG pathway ops00780
Class: Metabolism > Metabolism of cofactors and vitamins

Biotin (vitamin H or vitamin B7) is the essential cofactor of biotin-dependent carboxylases, such as pyruvate carboxylase and acetyl-CoA carboxylase. Mammals cannot synthesize biotin, while in bacteria, fungi, and plants it is synthesized from pimelate thioester through different pathways. In E. coli and many organisms, pimelate thioester is derived from malonyl-ACP. The pathway starts with the methylation to malonyl-ACP methyl ester, followed by the fatty acid chain elongation cycle to form pimeloyl-ACP methyl ester, which is then demethylated to form pimeloyl-ACP. Pimeloyl-ACP is converted to biotin through the final four steps in the biotin bicyclic ring assembly, which are conserved among biotin-producing organisms. In B. subtilis, biotin is derived from pimeloyl-ACP formed by oxidative cleavage of long-chain acyl-ACPs. Some bacteria synthesize biotin from pimeloyl-CoA derived from pimelate. Biotin is covalently attached to biotin-dependent carboxylase by biotin protein ligase, also known as holocarboxylase synthase in mammals, to form an active holocarboxylase. After degradation of the biotinylated carboxylase into biocytin, it is further degraded by biotinidase to release free biotin, which is recycled in holocarboxylase synthesis. Biotin is catabolized by beta-oxidation of the valeric acid side chain or oxidation of sulfur in the heterocyclic ring.

Modules complete in this genome
  Biotin biosynthesis, pimeloyl-ACP/CoA => biotin (M00123)

Related pathways
  Fatty acid biosynthesis; Lysine degradation
